# Protein processing in endoplasmic reticulum - Daphnia carinata
KEGG pathway dcar04141
Organism: Daphnia carinata (Eukaryotes > Animals > other Arthropods > Crustaceans)
The steps and any description are KEGG's general ones. This genome's genes are matched to them by orthology.
Only part of this genome's gene assignments is listed here.
Class: Genetic Information Processing > Folding, sorting and degradation

Interactions and regulation (reference wiring, genes placed by orthology)
  Key: -> activation, -| inhibition, => induced expression, =| repressed expression, --- binding, -+- dissociation, ..> indirect effect, -/- lost interaction, ... state change.
  Sec13 --- Sar1
  Ero1L -> Pdi/wbl/130690990 [PDIA4]
  130688699 [MAP2K7] -> bsk

Genes
  SkpA (130687540): S-phase kinase-associated protein 1 [K03094]
  eIF2alpha (130686680): translation initiation factor 2 subunit 1 [K03237]
  Cul1 (130694635): cullin 1 [K03347]
  Roc1a (130687759): E3 ubiquitin-protein ligase RBX1 [K03868; EC 2.3.2.32]
  130688699: mitogen-activated protein kinase kinase 7 [K04431; EC 2.7.12.2]
  bsk (130703690): mitogen-activated protein kinase 8/9/10 (c-Jun N-terminal kinase) [K04440; EC 2.7.11.24]
  Ubqn (130694423): ubiquilin [K04523]
  eff (130692651): ubiquitin-conjugating enzyme E2 D [K06689; EC 2.3.2.23]
  S2P (130696267): S2P endopeptidase [K07765; EC 3.4.24.85]
  Sar1 (130700200): GTP-binding protein SAR1 [K07953; EC 3.6.5.-]
  S1P (130691706): membrane-bound transcription factor site-1 protease [K08653; EC 3.4.21.112]
  130692044: serine/threonine-protein kinase/endoribonuclease IRE1 [K08852; EC 2.7.11.1, 3.1.26.-]
  Atf6 (130693216): cyclic AMP-dependent transcription factor ATF-6 alpha [K09054]
  Sec61beta (130703433): protein transport protein SEC61 subunit beta [K09481]
  Hsc70-3 (130692584): endoplasmic reticulum chaperone BiP [K09490; EC 5.6.1.10]
  Droj2 (130699255): DnaJ homolog subfamily A member 1 [K09502]
  130704465: DnaJ homolog subfamily A member 2 [K09503]
  P58IPK (130700941): DnaJ homolog subfamily C member 3 [K09523]
  130695619: DnaJ homolog subfamily C member 10 [K09530; EC 1.8.4.-]
  Sec63 (130702082): translocation protein SEC63 [K09540]
  130701346: BCL2-associated athanogene 1 [K09555]
  STUB1 (130687223): STIP1 homology and U-box containing protein 1 [K09561; EC 2.3.2.27]
  130690414: hsp70-interacting protein [K09562]
  Pdi (130691839): protein disulfide-isomerase A1 [K09580; EC 5.3.4.1]
  130690990: protein disulfide-isomerase A4 [K09582; EC 5.3.4.1]
  wbl (130690497): endoplasmic reticulum protein 29 [K09586]
  130689068: ER degradation enhancer, mannosidase alpha-like 1 [K10084]
  Edem2 (130692436): ER degradation enhancer, mannosidase alpha-like 3 [K10086]
  Ube2g1 (130693593): ubiquitin-conjugating enzyme E2 G1 [K10575; EC 2.3.2.23]
  130692320: E3 ubiquitin-protein ligase synoviolin [K10601; EC 2.3.2.27]
  130692527: E3 ubiquitin-protein ligase AMFR [K10636; EC 2.3.2.36]
  Rad23 (130699375): UV excision repair protein RAD23 [K10839]
  Ero1L (130696203): ERO1-like protein alpha [K10950; EC 1.8.4.-]
  Sec61alpha (130688675): protein transport protein SEC61 subunit alpha [K10956]
  Uggt (130688386): UDP-glucose:glycoprotein glucosyltransferase [K11718; EC 2.4.1.-]
  OstDelta (130694639): dolichyl-diphosphooligosaccharide---protein glycosyltransferase subunit 2 (ribophorin II) [K12667]
  Dad1 (130685423): dolichyl-diphosphooligosaccharide---protein glycosyltransferase subunit DAD1/OST2 [K12668]
  Ost48 (130694614): dolichyl-diphosphooligosaccharide---protein glycosyltransferase subunit DDOST/WBP1 [K12670]
  TER94 (130695370): transitional endoplasmic reticulum ATPase [K13525]
  Sec13 (130702550): protein transport protein SEC13 [K14004]
  TRAM (130692801): translocating chain-associated membrane protein 1 [K14010]
  130695940: selenoprotein S [K14025]
  Hrd3 (130693266): SEL1 protein [K14026]
  Ostgamma (130697526): dolichyl-diphosphooligosaccharide---protein glycosyltransferase subunit MAGT1/TUSC3 [K19478]
